Organism: Oceanisphaera arctica. Proteins placed by automatic annotation (unreviewed entries).

Member: mannonate dehydratase (EC 4.2.1.8). Genes: uxuA (UN63_14375, A0A2P5TJ41)
  D-mannonate = 2-dehydro-3-deoxy-D-gluconate + H2O [RHEA:20097]
Member: glucuronate isomerase (EC 5.3.1.12). Genes: uxaC (UN63_14365, A0A2P5TJ20)
  aldehydo-D-galacturonate = keto-D-tagaturonate [RHEA:27702]
  D-glucuronate = D-fructuronate [RHEA:13049]

Pathway: pentose and glucuronate interconversion (carbohydrate metabolism) in Oceanisphaera arctica.
